2792979.8 (emmamglass/bacterialvaginosis_interactions): Peptidoglycan biosynthesis
Organism: Gardnerella swidsinskii
8 reactions and 6 genes.
The model file names no subsystems; reactions are grouped by the subsystem or pathway that their identifiers have in BiGG, VMH, KEGG or MetaCyc, so a group may be only a fragment of its pathway.
Gene identifiers with a prefix, such as slu:KE3_1649, appear to be sequence matches in KEGG and can belong to other species.

- Bactoprenyl diphosphate + H2O → Phosphate + 2 H+ + Undecaprenylphosphate in the cytosol. Undecaprenyl-diphosphate phosphohydrolase (EC 3.6.1.27), encoded by slu:KE3_1649.
- UDPMurAc(oyl-L-Ala-D-gamma-Glu-L-Lys-D-Ala-D-Ala) + Undecaprenylphosphate ⇌ MurAc(oyl-L-Ala-D-gamma-Glu-L-Lys-D-Ala-D-Ala)-diphospho- undecaprenol + UMP in the cytosol. Udpmurac(Oyl-L-Ala-D-Gamma-Glu-L-Lys-D-Ala-D-Ala):Undecaprenyl-Phosphate Phospho-N-Acetylmuramoyl-Pentapeptide-Transferase (EC 2.7.8.13), encoded by gva:HMPREF0424_1104.
- UDP-N-acetylmuramoyl-L-alanyl-D-glutamyl-6-carboxy-L-lysyl-D-alanyl- D-alanine + Undecaprenylphosphate ⇌ Undecaprenyl-diphospho-N-acetylmuramoyl-L-alanyl-D-glutamyl-meso-2-6-diaminopimeloyl-D-alanyl-D-alanine + UMP in the cytosol. Udp-N-Acetylmuramoyl-L-Alanyl-Gamma-D-Glutamyl-Meso-2,6-Diaminopimeloyl-D-Alanyl-D-Alanine:Undecaprenyl-Phosphate Phospho-N-Acetylmuramoyl-Pentapeptide-Transferase (EC 2.7.8.13), encoded by gva:HMPREF0424_1104.
- Undecaprenyl-diphospho-N-acetylmuramoyl-L-alanyl-D-glutamyl-meso-2-6-diaminopimeloyl-D-alanyl-D-alanine + UDP-N-acetylglucosamine ⇌ Undecaprenyl-diphospho-N-acetylmuramoyl--N-acetylglucosamine-L-ala-D-glu-meso-2-6-diaminopimeloyl-D-ala-D-ala + UDP in the cytosol. Udp-N-Acetyl-D-Glucosamine:Undecaprenyl-Diphospho-N-Acetylmuramoyl-L-Alanyl-Gamma-D-Glutamyl-Meso-2,6-Diaminopimeloyl-D-Alanyl-D-Alanine 4-Beta-N-Acetylglucosaminlytransferase (EC 2.4.1.227), encoded by gva:HMPREF0424_1101 or lxy:O159_16300.
- UDP-N-acetylglucosamine + MurAc(oyl-L-Ala-D-gamma-Glu-L-Lys-D-Ala-D-Ala)-diphospho- undecaprenol ⇌ Undecaprenyl-diphospho-N-acetylmuramoyl-(N-acetylglucosamine)-L-alanyl-gamma-D-glutamyl-L-lysyl-D-alanyl-D-alanine + UDP in the cytosol. Udp-N-Acetyl-D-Glucosamine:N-Acetyl-Alpha-D-Muramyl(Oyl-L-Ala-Gamma-D-Glu-L-Lys-D-Ala-D-Ala)-Diphosphoundecaprenol 4-Beta-N-Acetylglucosaminlytransferase (EC 2.4.1.227), encoded by gva:HMPREF0424_1101 or lxy:O159_16300.
- UDP-N-acetylmuramoyl-L-alanyl-D-glutamyl-L-lysine + ATP + Ala-Ala ⇌ UDP-N-acetylmuramoyl-L-alanyl-D-glutamyl-L-lysyl-D-alanyl-D-alanine + ADP + Phosphate + H+ in the cytosol. Udp-N-Acetylmuramoyl-L-Alanyl-D-Glutamyl-L-Lysine:Alanyl-D-Alanine Ligase (Adp-Forming) (EC 6.3.2.10), encoded by slac:SKTS_14590 or gva:HMPREF0424_1105.
- ATP + L-Lysine + UDP-N-acetylmuramoyl-L-alanyl-D-glutamate → UDP-N-acetylmuramoyl-L-alanyl-gamma-D-glutamyl-L-lysine + ADP + Phosphate + H+ in the cytosol. UDP-N-acetylmuramoyl-L-alanyl-D-glutamate:L-lysine ligase (EC 6.3.2.7), no gene assigned.
- UDP-N-acetylmuramoyl-L-alanyl-gamma-D-glutamyl-L-lysine + ATP + Ala-Ala → UDPMurAc(oyl-L-Ala-D-gamma-Glu-L-Lys-D-Ala-D-Ala) + ADP + Phosphate + H+ in the cytosol. UDP-N-acetylmuramoyl-L-alanyl-D-glutamyl-L-lysine:alanyl-D-alanine (EC 6.3.2.10), no gene assigned.